Tyrosine Biosynthesis (PW401609)

Organism: Serratia marcescens subsp. marcescens Db11
Category: Metabolic
Propagated by homology from PW000806

Summary
Tyrosine is one of the amino acid used in protein synthesis. The tyrosine biosynthesis pathways is connected with the chorismate biosynthesis pathway. Chorismate biosynthesis produce the chorismate, which can further be converted to prephenate by T-protein. Combined with cofactor, NAD, prephenate has been further converted to 4-Hydroxyphenylpyruvic acid by T-protein with generated NADH and carbon dioxide. Tyrosine aminotransferase catalyzes 4-Hydroxyphenylpyruvic acid to tyrosine, and also converts glutamic acid to oxoglutaric acid. Tyrosine will be further catalyzed into various molecules such as 2-iminoacetate, p-Cresol, 5'Deoxyadenosine and L-Methionine; or it will be exported from cell via the lysine exporter.

Proteins
Membrane protein; Bifunctional chorismate mutase/prephenate dehydratase; Aminotransferase; Glucose-1-phosphatase

Genes in the diagram
pheA

Compounds and other labels in the diagram
2-iminoacetate; 4-Hydroxyphenylpyruvic acid; 5'-Deoxyadenosine; Carbon dioxide; Chorismate; Hydrogen Ion; L-Glutamic acid; L-Methionine; L-Tyrosine; NAD; NADH; NADP; NADPH; O-Phosphotyrosine; Oxoglutaric acid; p-Cresol; Phosphate; Prephenate; S-Adenosylmethionine; Water